One subsystem of EMBL GEMs Planococcus antarcticus DSM 14505, a genome-scale metabolic model of Planococcus antarcticus DSM 14505: 29 reactions and 30 genes.
The model file names no subsystems; reactions are grouped by the subsystem or pathway that their identifiers have in BiGG, VMH, KEGG or MetaCyc, so a group may be only a fragment of its pathway.

1. Acetylornithine deacetylase, EC 3.5.1.16
   N2-Acetyl-L-ornithine + H2O → Acetate + Ornithine  (cytosol)
   Genes: WP_065537405.1

2. Ornithine cyclodeaminase, EC 4.3.1.12
   Ornithine → Ammonium + L-Proline  (cytosol)
   Genes: WP_006828598.1 or WP_006830285.1

3. Proline dehydrogenase, EC 1.5.99.8
   FAD + L-Proline → 1-Pyrroline-5-carboxylate + FADH2 + H+  (cytosol)
   Genes: WP_006831394.1

4. 1-pyrroline-5-carboxylate dehydrogenase, EC 1.5.1.12
   1-Pyrroline-5-carboxylate + 2 H2O + NAD+ → L-Glutamate + H+ + NADH  (cytosol)
   Genes: WP_006828544.1

5. N-acetylglutamate synthase, EC 2.3.1.1
   Acetyl-CoA + L-Glutamate → N-Acetyl-L-glutamate + CoA + H+  (cytosol)

6. Acetylornithine transaminase, EC 2.6.1.11
   N2-Acetyl-L-ornithine + 2-Oxoglutarate ⇌ N-Acetyl-L-glutamate 5-semialdehyde + L-Glutamate  (cytosol)

7. N-acetylornithine deacetylase
   N-Acetyl-L-glutamate 5-semialdehyde + H2O → Acetate + L-Glutamate 5-semialdehyde  (cytosol)
   Genes: WP_065537405.1

8. L-glutamate 5-semialdehyde dehydratase (spontaneous)
   L-Glutamate 5-semialdehyde → 1-Pyrroline-5-carboxylate + H+ + H2O  (cytosol)
   Genes: none (spontaneous)

9. Pyrroline-5-carboxylate reductase, EC 1.5.1.2
   1-Pyrroline-5-carboxylate + 2 H+ + NADPH → NADP+ + L-Proline  (cytosol)
   Genes: WP_081487873.1

10. Glutamate 5-kinase, EC 2.7.2.11
   ATP + L-Glutamate → ADP + L-Glutamate 5-phosphate  (cytosol)
   Genes: WP_006830615.1

11. Glutamate-5-semialdehyde dehydrogenase, EC 1.2.1.41
   L-Glutamate 5-phosphate + H+ + NADPH → L-Glutamate 5-semialdehyde + NADP+ + Phosphate  (cytosol)
   Genes: WP_006830616.1

12. 2-keto-4-methylthiobutyrate transamination, EC 2.6.1.5, 2.6.1.57
   L-Glutamate + 2-keto-4-methylthiobutyrate → 2-Oxoglutarate + L-Methionine  (cytosol)
   Genes: WP_065536545.1

13. Ornithine transaminase, EC 2.6.1.13
   2-Oxoglutarate + Ornithine → L-Glutamate + L-Glutamate 5-semialdehyde  (cytosol)
   Genes: WP_006828545.1

14. Putrescine Transaminase, EC 2.6.1.82
   2-Oxoglutarate + Putrescine → 4-Aminobutanal + L-Glutamate  (cytosol)

15. Aminobutyraldehyde dehydrogenase, EC 1.2.1.3
   4-Aminobutanal + H2O + NAD+ → 4-Aminobutanoate + 2 H+ + NADH  (cytosol)
   Genes: WP_006830302.1 or WP_065536878.1

16. Adenosylmethionine decarboxylase, EC 4.1.1.50
   S-Adenosyl-L-methionine + H+ → S-Adenosylmethioninamine + CO2  (cytosol)
   Genes: WP_006831137.1

17. Spermidine synthase, EC 2.5.1.16
   S-Adenosylmethioninamine + Putrescine → 5-Methylthioadenosine + H+ + Spermidine  (cytosol)
   Genes: WP_006829285.1

18. Methylthioadenosine nucleosidase, EC 3.2.2.9
   5-Methylthioadenosine + H2O → 5-Methylthio-D-ribose + Adenine  (cytosol)
   Genes: WP_006828724.1 or WP_065537088.1

19. 5-methylthioribose kinase, EC 2.7.1.100
   5-Methylthio-D-ribose + ATP → ADP + H+ + 5-Methylthio-5-deoxy-D-ribose 1-phosphate  (cytosol)
   Genes: WP_006830316.1

20. 5-methylthioribose-1-phosphate isomerase, EC 5.3.1.23
   5-Methylthio-5-deoxy-D-ribose 1-phosphate ⇌ 5-Methylthio-5-deoxy-D-ribulose 1-phosphate  (cytosol)
   Genes: WP_006830317.1

21. 5-Methylthio-5-deoxy-D-ribulose 1-phosphate dehydratase, EC 4.2.1.109
   5-Methylthio-5-deoxy-D-ribulose 1-phosphate → H2O + 2,3-diketo-5-methylthio-1-phosphopentane  (cytosol)
   Genes: WP_065536375.1

22. Aminopeptidase (pro-gly)
   H2O + L-Prolinylglycine → Glycine + L-Proline  (cytosol)
   Genes: WP_006828529.1

23. Argininosuccinate synthase, EC 6.3.4.5
   L-Aspartate + ATP + L-Citrulline → AMP + N(omega)-(L-Arginino)succinate + H+ + Diphosphate  (cytosol)
   Genes: WP_006831439.1

24. Argininosuccinate lyase, EC 4.3.2.1
   N(omega)-(L-Arginino)succinate ⇌ L-Arginine + Fumarate  (cytosol)
   Genes: WP_006831438.1

25. Arginine decarboxylase, EC 4.1.1.19
   L-Arginine + H+ → Agmatine + CO2  (cytosol)
   Genes: WP_065536735.1

26. Agmatinase, EC 3.5.3.11
   Agmatine + H2O → Putrescine + Urea  (cytosol)
   Genes: WP_006829284.1

27. Carbamoyl-phosphate synthase (glutamine-hydrolysing), EC 6.3.5.5
   2 ATP + L-Glutamine + H2O + Bicarbonate → 2 ADP + Carbamoyl phosphate + L-Glutamate + 2 H+ + Phosphate  (cytosol)
   Genes: (WP_006828814.1 and WP_006828815.1) or (WP_006830768.1 and WP_006830769.1)

28. Succinate-semialdehyde dehydrogenase (NAD), EC 1.2.1.24
   H2O + NAD+ + Succinic semialdehyde → 2 H+ + NADH + Succinate  (cytosol)
   Genes: WP_065536700.1

29. Succinate-semialdehyde dehydrogenase (NADP), EC 1.2.1.79
   H2O + NADP+ + Succinic semialdehyde → 2 H+ + NADPH + Succinate  (cytosol)
   Genes: WP_006830289.1 or WP_065536700.1

Genes: WP_006830302.1, WP_065536878.1, WP_065537405.1, WP_006831137.1, WP_006829284.1, WP_006828529.1, WP_065536735.1, WP_006831438.1, WP_006831439.1, WP_006828814.1, WP_006828815.1, WP_006830768.1, WP_006830769.1, WP_006830616.1, WP_006830615.1, WP_065536375.1, WP_006828724.1, WP_065537088.1, WP_006830317.1, WP_006830316.1, WP_006828598.1, WP_006830285.1, WP_006828545.1, WP_006828544.1, WP_081487873.1, WP_006831394.1, WP_006829285.1, WP_065536700.1, WP_006830289.1, WP_065536545.1

Subsystem: Arginine and proline metabolism